Organism: Pseudomonas bharatica CSV86. Proteins placed by automatic annotation (unreviewed entries).

Sub-pathway: UDP-alpha-D-glucuronate from UDP-alpha-D-glucose
Step 1 of 1: UDP-glucose 6-dehydrogenase (EC 1.1.1.22). Genes: CSV86_017965 (L1M047)
  UDP-alpha-D-glucose + 2 NAD(+) + H2O = UDP-alpha-D-glucuronate + 2 NADH + 3 H(+) [RHEA:23596]

Pathway: UDP-alpha-D-glucuronate biosynthesis (nucleotide-sugar biosynthesis) in Pseudomonas bharatica CSV86.
